# Other types of O-glycan biosynthesis - Drosophila simulans
KEGG pathway dsi00514
Organism: Drosophila simulans (Eukaryotes > Animals > Insects > Diptera)
Projected from a reference pathway through KEGG orthologs, so not all of it need apply to this organism.
Class: Metabolism > Glycan biosynthesis and metabolism

[Reactions]
  UDP-alpha-D-galactose + Procollagen 5-hydroxy-L-lysine <=> UDP + 5-(D-Galactosyloxy)-L-lysine-procollagen (R03380, EC 2.4.1.50). Catalysed by collagen beta-1,O-galactosyltransferase: Dsim_GD27319 (Dsimw501_GD27319).
  UDP-N-acetyl-D-galactosamine + [Protein]-L-serine <=> UDP + Tn antigen (R05907, EC 2.4.1.41). Catalysed by polypeptide N-acetylgalactosaminyltransferase: Dsim_GD11122 (Dsimw501_GD11122), Dsim_GD25523 (Dsimw501_GD25523), Dsim_GD22759 (Dsimw501_GD22759), Dsim_GD11982 (Dsimw501_GD11982), Dsim_GD23235 (Dsimw501_GD23235), Dsim_GD23236 (Dsimw501_GD23236), Dsim_GD15630 (Dsimw501_GD15630), Dsim_GD23962 (Dsimw501_GD23962), Dsim_GD10277 (Dsimw501_GD10277), Dsim_GD18021 (Dsimw501_GD18021), Dsim_GD13712 (Dsimw501_GD13712), Dsim_GD14568 (Dsimw501_GD14568), Dsim_GD14569 (Dsimw501_GD14569), Dsim_GD12542 (Dsimw501_GD12542).
  UDP-D-galactose + Tn antigen <=> UDP + Thomsen-Friedenreich antigen (R05908, EC 2.4.1.122). Catalysed by glycoprotein-N-acetylgalactosamine 3-beta-galactosyltransferase: Dsim_GD22375 (Dsimw501_GD22375), Dsim_GD22798 (Dsimw501_GD22798), Dsim_GD23186 (Dsimw501_GD23186), Dsim_GD23187 (Dsimw501_GD23187), Dsim_GD24465 (Dsimw501_GD24465), Dsim_GD10181 (Dsimw501_GD10181), Dsim_GD27301 (Dsimw501_GD27301), Dsim_GD13582 (Dsimw501_GD13582), Dsim_GD12540 (Dsimw501_GD12540), Dsim_GD12541 (Dsimw501_GD12541).
  Dolichyl phosphate D-mannose + [Protein]-L-serine <=> Dolichyl phosphate + G13027 (R07620, EC 2.4.1.109). Catalysed by dolichyl-phosphate-mannose-protein mannosyltransferase: Dsim_GD16529 (Dsimw501_GD16529), Dsim_GD12795 (Dsimw501_GD12795).
  UDP-D-xylose + G13051 <=> UDP + G03532 (R09290, EC 2.4.2.42). Catalysed by UDP-D-xylose:beta-D-glucoside alpha-1,3-D-xylosyltransferase: Dsim_GD29629 (Dsimw501_GD29629).
  GDP-L-fucose + [Protein]-L-serine <=> GDP + G13052 (R09295, EC 2.4.1.221). Catalysed by peptide-O-fucosyltransferase: Dsim_GD11022 (Dsimw501_GD11022), Dsim_GD24636 (Dsimw501_GD24636).
  UDP-N-acetyl-D-glucosamine + G13052 <=> UDP + G13053 (R09296, EC 2.4.1.222). Catalysed by fringe: Dsim_GD28062 (Dsimw501_GD28062).
  UDP-N-acetyl-D-glucosamine + [Protein]-L-serine <=> UDP + G12573 (R09304, EC 2.4.1.255). Catalysed by protein O-GlcNAc transferase: Dsim_GD17889 (Dsimw501_GD17889), Dsim_GD28381 (Dsimw501_GD28381); EGF domain-specific O-GlcNAc transferase: Dsim_GD23152 (Dsimw501_GD23152).
  UDP-D-glucose + [Protein]-L-serine <=> UDP + G13051 (R09315, EC 2.4.1.376). Catalysed by EGF-domain serine glucosyl/xylosyltransferase: Dsim_GD18425 (Dsimw501_GD18425), Dsim_GD18424 (Dsimw501_GD18424).
  UDP-D-glucose + G13052 <=> UDP + G10981 (R09316, EC 2.4.1.-). Catalysed by UDP-glucose:O-linked fucose beta-1,3-glucosyltransferase: Dsim_GD22608 (Dsimw501_GD22608).
  UDP-D-glucuronate + Thomsen-Friedenreich antigen <=> UDP + Glucuronylated core 1 glycans (linear) (R12482, EC 2.4.1.135). Catalysed by beta-1,3-glucuronyltransferase P: Dsim_GD12815 (Dsimw501_GD12815).
  UDP-D-xylose + G03532 <=> UDP + G10913 (R12637, EC 2.4.2.62). Catalysed by xylosyl alpha-1,3-xylosyltransferase: Dsim_GD29218 (Dsimw501_GD29218).
